1,4-dihydroxy-2-naphthoate biosynthesis in Flavobacterium album

Class: Quinol/quinone metabolism. Proteins placed by automatic annotation (unreviewed entries).

Sub-pathway: 1,4-dihydroxy-2-naphthoate from chorismate
Step 2 of 7: 2-succinyl-5-enolpyruvyl-6-hydroxy-3-cyclohexene-1-carboxylic-acid synthase (EC 2.2.1.9). Genes: menD (HYN59_11875, A0A2S1QZG5)
  isochorismate + 2-oxoglutarate + H(+) = 5-enolpyruvoyl-6-hydroxy-2-succinyl-cyclohex-3-ene-1-carboxylate + CO2 [RHEA:25593]
Step 6 of 7: 1,4-dihydroxy-2-naphthoyl-CoA synthase (EC 4.1.3.36). Genes: menB (HYN59_13210, A0A2S1R019)
  2-succinylbenzoyl-CoA + H(+) = 1,4-dihydroxy-2-naphthoyl-CoA + H2O [RHEA:26562]
